Pathway: Teichoic acid biosynthesis - Roseomonas mucosa
KEGG pathway rmuc00552
Organism: Roseomonas mucosa (Prokaryotes > Bacteria > Alphaproteobacteria > Roseomonas)
Genes are placed on KEGG's reference pathway by orthology. The organism may not use every step.
Only part of this genome's gene assignments is listed here.
Class: Metabolism > Glycan biosynthesis and metabolism

[Reactions]
* di-trans,poly-cis-Undecaprenyl diphosphate => di-trans,poly-cis-Undecaprenyl phosphate. di-trans,poly-cis-Undecaprenyl diphosphate + H2O <=> di-trans,poly-cis-Undecaprenyl phosphate + Orthophosphate (R05627, EC 3.6.1.27). Catalysed by undecaprenyl-diphosphatase: FOB66_02145, FOB66_18875; undecaprenyl-diphosphatase: FOB66_14215.
